EMBL GEMs Lactobacillus zymae ACA DC 3411: Aromatic Compound degradation
Organism: Lactobacillus zymae ACA DC 3411
4 reactions and 1 gene.
The model file names no subsystems; reactions are grouped by the subsystem or pathway that their identifiers have in BiGG, VMH, KEGG or MetaCyc, so a group may be only a fragment of its pathway.

1. Benzoylsuccinyl-CoA thiolase (BSCT)
   CoA + 4 H+ + O-Succinylbenzoyl-CoA <-> Succinyl-CoA + Benzoyl-CoA  (cytosol)

2. Benzyl alcohol dehydrogenase (BZALDH), EC 1.1.1.90
   NAD+ + Benzyl alcohol <-> H+ + NADH + Benzaldehyde  (cytosol)
   Genes: WP_087742553.1

3. Benzaldehyde dehydrogenase (BZDH), EC 1.2.1.29
   H2O + NAD+ + Benzaldehyde -> 2 H+ + NADH + Benzoate  (cytosol)

4. Benzoate CoA ligase (BCOALIG), EC 6.2.1.25
   ATP + CoA + 4 H+ + Benzoate -> AMP + Diphosphate + Benzoyl-CoA  (cytosol)